Organism: Solanum lycopersicum
Source: MapMan bin assignment (PLAZA 5.0)

Transporter (3):
ABCG22, ABCG7, Solyc08g005580.3

MapMan bin: Phytohormone action > cytokinin > transport
Identifier: 11.4.4
Parent bin: Phytohormone action > cytokinin
Child terms with annotated genes: Phytohormone action > cytokinin > transport > cytokinin transporter (ABCG14) (3)
